L-phenylalanine biosynthesis in Paenibacillus pinisoli

Class: Amino-acid biosynthesis. Proteins placed by automatic annotation (unreviewed entries).

Sub-pathway: phenylpyruvate from prephenate
Step 1 of 1: prephenate dehydratase (EC 4.2.1.51). Genes: pheA (D3P09_05370, A0A3A6PNW5)
  prephenate + H(+) = 3-phenylpyruvate + CO2 + H2O [RHEA:21648]
